brassinolide biosynthesis II in Pelvetia canaliculata
Subsystem of phaeogem Pelvetia canaliculata, a genome-scale metabolic model of Pelvetia canaliculata. It holds 4 reactions and 2 genes.

reaction | equation | compartment | EC | gene rule | PMID
rxn11687 | (22S)-22-hydroxy-5α-campestan-3-one + dioxygen + a reduced [NADPH-hemoprotein reductase] -> 3-dehydro-6-deoxoteasterone + an oxidized [NADPH-hemoprotein reductase] + H2O | cytosol | - | P_canaliculata_contig1461_5840_1 and P_canaliculata_contig81119_21869_1 | -
22alpha-hydroxy-campest-4-en-3-one,NADPH:oxygen oxidoreductase (C-23-hydroxylating) | (22S)-22-hydroxy-campest-4-en-3-one + a reduced [NADPH-hemoprotein reductase] + dioxygen -> H2O + (22R,23R)-22,23-dihydroxy-campest-4-en-3-one + an oxidized [NADPH-hemoprotein reductase] | cytosol | - | P_canaliculata_contig1461_5840_1 and P_canaliculata_contig81119_21869_1 | -
rxn11688 | 3-epi-6-deoxocathasterone + a reduced [NADPH-hemoprotein reductase] + dioxygen -> 6-deoxotyphasterol + an oxidized [NADPH-hemoprotein reductase] + H2O | cytosol | - | P_canaliculata_contig1461_5840_1 and P_canaliculata_contig81119_21869_1 | -
6-Deoxocathasterone:brassinosteroid C23alpha-hydroxylase | 6-deoxocathasterone + dioxygen + a reduced [NADPH-hemoprotein reductase] -> 6-deoxoteasterone + H2O + an oxidized [NADPH-hemoprotein reductase] | cytosol | - | P_canaliculata_contig1461_5840_1 and P_canaliculata_contig81119_21869_1 | -